Organism: Marinomonas alcarazii. Proteins placed by automatic annotation (unreviewed entries).

Sub-pathway: agmatine from L-arginine
Step 1 of 1: arginine decarboxylase (EC 4.1.1.19). Genes: speA (DFP75_101305, A0A318V8Q6)
  L-arginine + H(+) = agmatine + CO2 [RHEA:17641]

Pathway: agmatine biosynthesis (amine and polyamine biosynthesis) in Marinomonas alcarazii.
